CTP biosynthesis via de novo pathway in Malacoplasma iowae DK-CPA

Class: Pyrimidine metabolism. Proteins placed by automatic annotation (unreviewed entries).

Sub-pathway: UDP from UMP (UMPK route)
Step 1 of 1: UMP kinase (EC 2.7.4.22). Genes: pyrH (P271_778, A0A084U4M7)
  UMP + ATP = UDP + ADP [RHEA:24400]

Sub-pathway: CTP from UDP
Step 2 of 2: CTP synthase (glutamine hydrolyzing) (EC 6.3.4.2). Genes: pyrG (P271_138, A0A084U2X1)
  UTP + L-glutamine + ATP + H2O = CTP + L-glutamate + ADP + phosphate + 2 H(+) [RHEA:26426]
